# Solute transport > carrier-mediated transport > VIT family > metal cation transporter (MEB)

Organism: Setaria italica
Source: MapMan bin assignment (PLAZA 5.0)

Genes assigned to this bin (1):
- Seita.4G002600

Identifier: 24.2.12.2
Parent bin: Solute transport > carrier-mediated transport > VIT family
